Urate degradation in Halcyon senegalensis

Class: Purine metabolism. Proteins placed by automatic annotation (unreviewed entries).

Sub-pathway: (S)-allantoin from urate
Step 1 of 3: factor independent urate hydroxylase (EC 1.7.3.3). Genes: Uox (HALSEN_R04874, A0A851YMP5)
  urate + O2 + H2O = 5-hydroxyisourate + H2O2 [RHEA:21368]
